Glutathione metabolism in Naumovozyma castellii
Subsystem of ecModel_batch (Yeast-Species-GEMs, ec_Naumovozyma_castellii_GEM), a genome-scale metabolic model of Naumovozyma castellii. It holds 46 reactions and 26 genes.

reaction | equation | compartment | EC | gene rule | PMID
gamma-glutamylcysteine synthetase | ATP + L-cysteine + L-glutamate -> ADP + H+ + L-gamma-glutamyl-L-cysteine + phosphate | cytoplasm | 6.3.2.2 | GSH1 [G0VAC7_NAUCC] | -
glutathione synthetase (No1) | ATP + L-gamma-glutamyl-L-cysteine + L-glycine + 2.1368e-05 prot_G0VJN2 -> ADP + glutathione + H+ + phosphate | cytoplasm | - | GSH2 [G0VJN2_NAUCC] | -
g-glutamyltransferase | glutathione + L-alanine -> L-cysteinylglycine + L-gamma-glutamyl-L-alanine | cytoplasm | 2.3.2.2, 3.4.19.13 | ECM38 [G0VEA0_NAUCC] | -
glutathione peridoxase | 2 glutathione + hydrogen peroxide -> glutathione disulfide + 2 H2O | cytoplasm | 1.11.1.15, 1.11.1.9 | URE2 [G0VHY9_NAUCC] or GPX2 [YBR244W] or GRX1 [YCL035C] or GRX2 [G0VAU4_NAUCC] or NCAS0F00650 [G0VGC9_NAUCC] | -
glutathione peridoxase (reversible) | glutathione disulfide + 2 H2O -> 2 glutathione + hydrogen peroxide | cytoplasm | 1.11.1.15, 1.11.1.9 | URE2 [G0VHY9_NAUCC] or GPX2 [YBR244W] or GRX1 [YCL035C] or GRX2 [G0VAU4_NAUCC] or NCAS0F00650 [G0VGC9_NAUCC] | -
glutathione oxidoreductase (arm) | glutathione disulfide + H+ + NADPH -> pmet_r_0481 | cytoplasm | - | (GRX1 [YCL035C] and GLR1 [G0VCH6_NAUCC]) or (GRX3 [G0V9Z6_NAUCC] and GLR1 [G0VCH6_NAUCC]) or (GRX2 [G0VAU4_NAUCC] and GLR1 [G0VCH6_NAUCC]) or (GRX4 [YER174C] and GLR1 [G0VCH6_NAUCC]) | -
glutathione oxidoreductase (No1) | pmet_r_0481 + 3.0864e-07 prot_G0VCH6 -> 2 glutathione + NADP(+) | cytoplasm | - | GLR1 [G0VCH6_NAUCC] | -
isocitrate dehydrogenase (NADP) | isocitrate + NADP(+) -> 2-oxoglutarate + CO2 + NADPH | cytoplasm | 1.1.1.42 | IDP2 [YLR174W] | -
isocitrate dehydrogenase (NADP) (reversible) | 2-oxoglutarate + CO2 + NADPH -> isocitrate + NADP(+) | cytoplasm | 1.1.1.42 | IDP2 [YLR174W] | -
glucose 6-phosphate dehydrogenase (No1) | D-glucose 6-phosphate + NADP(+) + 4.8648e-07 prot_G0VJI9 -> 6-O-phosphono-D-glucono-1,5-lactone + H+ + NADPH | cytoplasm | - | NCAS0H03590 [G0VJI9_NAUCC] | -
phosphogluconate dehydrogenase (No1) | 6-phospho-D-gluconate + NADP(+) + 3.8052e-06 prot_G0VGR6 -> CO2 + D-ribulose 5-phosphate + NADPH | cytoplasm | - | GND2 [G0VGR6_NAUCC] | -
glutathione oxidoreductase (No2) | pmet_r_0481 + 3.0864e-07 prot_G0VCH6 + 3.0864e-07 prot_G0V9Z6 -> 2 glutathione + NADP(+) | cytoplasm | - | GRX3 [G0V9Z6_NAUCC] and GLR1 [G0VCH6_NAUCC] | -
glutathione oxidoreductase (No3) | pmet_r_0481 + 3.0864e-07 prot_G0VCH6 + 3.0864e-07 prot_G0VAU4 -> 2 glutathione + NADP(+) | cytoplasm | - | GRX2 [G0VAU4_NAUCC] and GLR1 [G0VCH6_NAUCC] | -
isocitrate dehydrogenase (NADP+), peroxisomal | isocitrate + NADP(+) -> 2-oxoglutarate + CO2 + NADPH | peroxisome | 1.1.1.42 | IDP3 [YNL009W] | -
ornithine decarboxylase | H+ + ornithine -> CO2 + putrescine | cytoplasm | 4.1.1.17 | SPE1 [G0V5T4_NAUCC] | -
spermidine synthase | putrescine + S-adenosylmethioninamine -> 5'-S-methyl-5'-thioadenosine + H+ + spermidine | cytoplasm | 2.5.1.16 | SPE3 [G0VJU5_NAUCC] | -
spermine synthase | S-adenosylmethioninamine + spermidine -> 5'-S-methyl-5'-thioadenosine + H+ + spermine | cytoplasm | 2.5.1.22 | SPE4 [G0VCU1_NAUCC] | -
glutathione oxidoreductase (No1) | glutathione disulfide [mitochondrion] + H+ [mitochondrion] + NADPH [mitochondrion] + 3.0864e-07 prot_G0VCH6 [cytoplasm] + 3.0864e-07 prot_G0VCK4 [cytoplasm] -> 2 glutathione [mitochondrion] + NADP(+) [mitochondrion] | several | - | GRX5 [G0VCK4_NAUCC] and GLR1 [G0VCH6_NAUCC] | -
isocitrate dehydrogenase (No1) | isocitrate [mitochondrion] + NADP(+) [mitochondrion] + 4.7646e-06 prot_G0V5S1 [cytoplasm] -> 2-oxoglutarate [mitochondrion] + CO2 [mitochondrion] + NADPH [mitochondrion] | several | - | IDP1 [G0V5S1_NAUCC] | -
ribonucleotide reductase (arm) | ADP + TRX1 -> pmet_r_0974 | cytoplasm | - | RNR1 [G0VFY6_NAUCC] or RNR4 [G0V6Z9_NAUCC] or RNR3 [YIL066C] or RNR2 [G0VDZ1_NAUCC] | -
ribonucleotide reductase (No1) | pmet_r_0974 + 0.00095785 prot_G0VFY6 -> dADP + H2O + TRX1 disulphide | cytoplasm | - | RNR1 [G0VFY6_NAUCC] | -
ribonucleotide reductase (No2) | pmet_r_0974 + 0.00095785 prot_G0V6Z9 -> dADP + H2O + TRX1 disulphide | cytoplasm | - | RNR4 [G0V6Z9_NAUCC] | -
ribonucleotide reductase (No3) | pmet_r_0974 + 0.00095785 prot_G0VDZ1 -> dADP + H2O + TRX1 disulphide | cytoplasm | - | RNR2 [G0VDZ1_NAUCC] | -
ribonucleotide reductase (arm) | ADP + TRX1 -> pmet_r_0975 | nucleus | - | RNR1 [G0VFY6_NAUCC] or RNR4 [G0V6Z9_NAUCC] or RNR3 [YIL066C] or RNR2 [G0VDZ1_NAUCC] | -
ribonucleotide reductase (No1) | 0.00095785 prot_G0VFY6 [cytoplasm] + pmet_r_0975 [nucleus] -> dADP [nucleus] + H2O [nucleus] + TRX1 disulphide [nucleus] | several | - | RNR1 [G0VFY6_NAUCC] | -
ribonucleotide reductase (No2) | 0.00095785 prot_G0V6Z9 [cytoplasm] + pmet_r_0975 [nucleus] -> dADP [nucleus] + H2O [nucleus] + TRX1 disulphide [nucleus] | several | - | RNR4 [G0V6Z9_NAUCC] | -
ribonucleotide reductase (No3) | 0.00095785 prot_G0VDZ1 [cytoplasm] + pmet_r_0975 [nucleus] -> dADP [nucleus] + H2O [nucleus] + TRX1 disulphide [nucleus] | several | - | RNR2 [G0VDZ1_NAUCC] | -
ribonucleotide reductase (arm) | CDP + TRX1 -> pmet_r_0976 | cytoplasm | - | RNR1 [G0VFY6_NAUCC] or RNR4 [G0V6Z9_NAUCC] or RNR3 [YIL066C] or RNR2 [G0VDZ1_NAUCC] | -
ribonucleotide reductase (No1) | 0.00095785 prot_G0VFY6 + pmet_r_0976 -> dCDP + H2O + TRX1 disulphide | cytoplasm | - | RNR1 [G0VFY6_NAUCC] | -
ribonucleotide reductase (No2) | 0.00095785 prot_G0V6Z9 + pmet_r_0976 -> dCDP + H2O + TRX1 disulphide | cytoplasm | - | RNR4 [G0V6Z9_NAUCC] | -
ribonucleotide reductase (No3) | 0.00095785 prot_G0VDZ1 + pmet_r_0976 -> dCDP + H2O + TRX1 disulphide | cytoplasm | - | RNR2 [G0VDZ1_NAUCC] | -
ribonucleotide reductase (arm) | CDP + TRX1 -> pmet_r_0977 | nucleus | - | RNR1 [G0VFY6_NAUCC] or RNR4 [G0V6Z9_NAUCC] or RNR3 [YIL066C] or RNR2 [G0VDZ1_NAUCC] | -
ribonucleotide reductase (No1) | 0.00095785 prot_G0VFY6 [cytoplasm] + pmet_r_0977 [nucleus] -> dCDP [nucleus] + H2O [nucleus] + TRX1 disulphide [nucleus] | several | - | RNR1 [G0VFY6_NAUCC] | -
ribonucleotide reductase (No2) | 0.00095785 prot_G0V6Z9 [cytoplasm] + pmet_r_0977 [nucleus] -> dCDP [nucleus] + H2O [nucleus] + TRX1 disulphide [nucleus] | several | - | RNR4 [G0V6Z9_NAUCC] | -
ribonucleotide reductase (No3) | 0.00095785 prot_G0VDZ1 [cytoplasm] + pmet_r_0977 [nucleus] -> dCDP [nucleus] + H2O [nucleus] + TRX1 disulphide [nucleus] | several | - | RNR2 [G0VDZ1_NAUCC] | -
ribonucleotide reductase (arm) | GDP + TRX1 -> pmet_r_0978 | cytoplasm | - | RNR1 [G0VFY6_NAUCC] or RNR4 [G0V6Z9_NAUCC] or RNR3 [YIL066C] or RNR2 [G0VDZ1_NAUCC] | -
ribonucleotide reductase (No1) | 0.00095785 prot_G0VFY6 + pmet_r_0978 -> dGDP + H2O + TRX1 disulphide | cytoplasm | - | RNR1 [G0VFY6_NAUCC] | -
ribonucleotide reductase (No2) | 0.00095785 prot_G0V6Z9 + pmet_r_0978 -> dGDP + H2O + TRX1 disulphide | cytoplasm | - | RNR4 [G0V6Z9_NAUCC] | -
ribonucleotide reductase (No3) | 0.00095785 prot_G0VDZ1 + pmet_r_0978 -> dGDP + H2O + TRX1 disulphide | cytoplasm | - | RNR2 [G0VDZ1_NAUCC] | -
ribonucleotide reductase (arm) | GDP + TRX1 -> pmet_r_0979 | nucleus | - | RNR1 [G0VFY6_NAUCC] or RNR4 [G0V6Z9_NAUCC] or RNR3 [YIL066C] or RNR2 [G0VDZ1_NAUCC] | -
ribonucleotide reductase (No1) | 0.00095785 prot_G0VFY6 [cytoplasm] + pmet_r_0979 [nucleus] -> dGDP [nucleus] + H2O [nucleus] + TRX1 disulphide [nucleus] | several | - | RNR1 [G0VFY6_NAUCC] | -
ribonucleotide reductase (No2) | 0.00095785 prot_G0V6Z9 [cytoplasm] + pmet_r_0979 [nucleus] -> dGDP [nucleus] + H2O [nucleus] + TRX1 disulphide [nucleus] | several | - | RNR4 [G0V6Z9_NAUCC] | -
ribonucleotide reductase (No3) | 0.00095785 prot_G0VDZ1 [cytoplasm] + pmet_r_0979 [nucleus] -> dGDP [nucleus] + H2O [nucleus] + TRX1 disulphide [nucleus] | several | - | RNR2 [G0VDZ1_NAUCC] | -
thioredoxin reductase (NADPH) (arm) | H+ + NADPH + TRX1 disulphide -> pmet_r_1039 | mitochondrion | - | (TRX3 [G0VER9_NAUCC] and TRR2 [G0VJ29_NAUCC]) or (TRX3 [G0VER9_NAUCC] and GLR1 [G0VCH6_NAUCC]) | -
thioredoxin reductase (NADPH) (No1) | pmet_r_1039 [mitochondrion] + 8.3417e-06 prot_G0VER9 [cytoplasm] + 8.3417e-06 prot_G0VJ29 [cytoplasm] -> NADP(+) [mitochondrion] + TRX1 [mitochondrion] | several | - | TRX3 [G0VER9_NAUCC] and TRR2 [G0VJ29_NAUCC] | -
thioredoxin reductase (NADPH) (No2) | 3.0864e-07 prot_G0VCH6 [cytoplasm] + pmet_r_1039 [mitochondrion] + 3.0864e-07 prot_G0VER9 [cytoplasm] -> NADP(+) [mitochondrion] + TRX1 [mitochondrion] | several | - | TRX3 [G0VER9_NAUCC] and GLR1 [G0VCH6_NAUCC] | -